# Naphthalene degradation - Paracoccus methylovorus
KEGG pathway pmeh00626
Organism: Paracoccus methylovorus (Prokaryotes > Bacteria > Alphaproteobacteria > Paracoccus)
Genes are placed on KEGG's reference pathway by orthology. The organism may not use every step.
Class: Metabolism > Xenobiotics biodegradation and metabolism

Reactions
1-Hydroxymethylnaphthalene => 1-Naphthaldehyde. 1-Hydroxymethylnaphthalene + NAD+ <=> 1-Naphthaldehyde + NADH + H+ (R06917, EC 1.1.1.1). Catalysed by S-(hydroxymethyl)glutathione dehydrogenase / alcohol dehydrogenase: JWJ88_10760; alcohol dehydrogenase, propanol-preferring: adhP (JWJ88_09260), JWJ88_12485.
(2-Naphthyl)methanol => 2-Naphthaldehyde. (2-Naphthyl)methanol + NAD+ <=> 2-Naphthaldehyde + NADH + H+ (R06927, EC 1.1.1.1). Catalysed by S-(hydroxymethyl)glutathione dehydrogenase / alcohol dehydrogenase: JWJ88_10760; alcohol dehydrogenase, propanol-preferring: adhP, JWJ88_12485.
